MapMan bin: RNA processing > pre-mRNA splicing > spliceosome-associated non-snRNP factor activities > splicing factor (SLU7)
Species: Actinidia chinensis
Database: MapMan bin assignment (PLAZA 5.0)
Identifier: 16.2.6.9
Parent bin: RNA processing > pre-mRNA splicing > spliceosome-associated non-snRNP factor activities

Genes assigned to this bin (5):
Actinidia35121, Actinidia25787, Actinidia27693, Actinidia09551, Actinidia35120
